Pathway: Glycine, serine and threonine metabolism - Paenibacillus larvae
KEGG pathway plv00260
Organism: Paenibacillus larvae (Prokaryotes > Bacteria > Bacilli > Paenibacillus)
The steps and any description are KEGG's general ones. This genome's genes are matched to them by orthology.
Class: Metabolism > Amino acid metabolism

Serine is derived from 3-phospho-D-glycerate, an intermediate of glycolysis, and glycine is derived from serine. Threonine is an essential amino acid, which animals cannot synthesize. In bacteria and plants, threonine is derived from aspartate.

Threonine biosynthesis, aspartate => homoserine => threonine (module M00018, complete in this genome):
1) L-Aspartate => 4-Phospho-L-aspartate. ATP + L-Aspartate <=> ADP + 4-Phospho-L-aspartate (R00480, EC 2.7.2.4). Catalysed by aspartate kinase: dapG (ERIC2_c21090), lysC (ERIC2_c33030).
2) 4-Phospho-L-aspartate => L-Aspartate 4-semialdehyde. L-Aspartate 4-semialdehyde + Orthophosphate + NADP+ <=> 4-Phospho-L-aspartate + NADPH + H+ (R02291, EC 1.2.1.11). Catalysed by aspartate-semialdehyde dehydrogenase: asd (ERIC2_c21100).
3) L-Aspartate 4-semialdehyde <=> L-Homoserine. L-Homoserine + NAD+ <=> L-Aspartate 4-semialdehyde + NADH + H+ (R01773, EC 1.1.1.3). Catalysed by homoserine dehydrogenase: hom (ERIC2_c28110). Alternatively: L-Homoserine + NADP+ <=> L-Aspartate 4-semialdehyde + NADPH + H+ (R01775, EC 1.1.1.3). Catalysed by homoserine dehydrogenase: hom.
4) L-Homoserine => O-Phospho-L-homoserine. ATP + L-Homoserine <=> ADP + O-Phospho-L-homoserine (R01771, EC 2.7.1.39). Catalysed by homoserine kinase: thrB (ERIC2_c28090); homoserine kinase type II: ERIC2_c06160.
5) O-Phospho-L-homoserine => L-Threonine. O-Phospho-L-homoserine + H2O <=> L-Threonine + Orthophosphate (R01466, EC 4.2.3.1). Catalysed by threonine synthase: thrC (ERIC2_c28100).

Betaine biosynthesis, choline => betaine (module M00555, complete in this genome):
1) Choline => Betaine aldehyde. Choline + NAD+ <=> Betaine aldehyde + NADH + H+ (R08557, EC 1.1.1.1). Catalysed by choline dehydrogenase: gbsB (ERIC2_c09330). Alternatively: Choline + NADP+ <=> Betaine aldehyde + NADPH + H+ (R08558, EC 1.1.1.1). Catalysed by choline dehydrogenase: gbsB.
2) Betaine aldehyde => Betaine. Betaine aldehyde + NAD+ + H2O <=> Betaine + NADH + 2 H+ (R02565, EC 1.2.1.8). Catalysed by betaine-aldehyde dehydrogenase: gbsA (ERIC2_c09340). Alternatively: Betaine aldehyde + NADP+ + H2O <=> Betaine + NADPH + 2 H+ (R02566, EC 1.2.1.8). Catalysed by betaine-aldehyde dehydrogenase: gbsA.

Serine biosynthesis, glycerate-3P => serine (module M00020, complete in this genome):
1) 3-Phospho-D-glycerate <=> 3-Phosphonooxypyruvate. 3-Phospho-D-glycerate + NAD+ <=> 3-Phosphonooxypyruvate + NADH + H+ (R01513, EC 1.1.1.95). Catalysed by D-3-phosphoglycerate dehydrogenase / 2-oxoglutarate reductase: serA (ERIC2_c13210).
2) 3-Phosphonooxypyruvate <=> O-Phospho-L-serine. O-Phospho-L-serine + 2-Oxoglutarate <=> 3-Phosphonooxypyruvate + L-Glutamate (R04173, EC 2.6.1.52). Catalysed by phosphoserine aminotransferase: serC (ERIC2_c35040).
3) O-Phospho-L-serine => L-Serine. O-Phospho-L-serine + H2O <=> L-Serine + Orthophosphate (R00582, EC 3.1.3.3). Catalysed by phosphoserine phosphatase: ERIC2_c25930.

Glycine cleavage system (module M00621, complete in this genome):
1) Glycine + Lipoylprotein <=> [Protein]-S8-aminomethyldihydrolipoyllysine + CO2 (R03425, EC 1.4.4.2). Catalysed by glycine cleavage system P protein (glycine dehydrogenase) subunit 1: gcvPA (ERIC2_c36430); glycine cleavage system P protein (glycine dehydrogenase) subunit 2: gcvPB (ERIC2_c36440).
2) [Protein]-S8-aminomethyldihydrolipoyllysine + Tetrahydrofolate <=> Dihydrolipoylprotein + 5,10-Methylenetetrahydrofolate + Ammonia (R04125, EC 2.1.2.10). Catalysed by glycine cleavage system T protein (aminomethyltransferase): gcvT2 (ERIC2_c36420).
3) Dihydrolipoylprotein => Lipoylprotein. Dihydrolipoylprotein + NAD+ <=> Lipoylprotein + NADH + H+ (R03815, EC 1.8.1.4). Catalysed by dihydrolipoyl dehydrogenase: pdhD1 (ERIC2_c09480), pdhD2 (ERIC2_c09900), bfmBC (ERIC2_c12550).
4) From the substrate of step 2: Glycine + Tetrahydrofolate => Ammonia + 5,10-Methylenetetrahydrofolate. Glycine + Tetrahydrofolate + NAD+ <=> 5,10-Methylenetetrahydrofolate + Ammonia + CO2 + NADH + H+ (R01221, EC 1.4.1.27). Catalysed by glycine cleavage system P protein (glycine dehydrogenase) subunit 1: gcvPA; glycine cleavage system P protein (glycine dehydrogenase) subunit 2: gcvPB; dihydrolipoyl dehydrogenase: pdhD1, pdhD2, bfmBC; glycine cleavage system T protein (aminomethyltransferase): gcvT2; glycine cleavage system H protein: gcvH1 (ERIC2_c36400), gcvH2 (ERIC2_c36540).

Further reactions:
- Glycine <=> L-Serine. 5,10-Methylenetetrahydrofolate + Glycine + H2O <=> Tetrahydrofolate + L-Serine (R00945, EC 2.1.2.1). Catalysed by glycine hydroxymethyltransferase: glyA (ERIC2_c00410).
- L-Serine => Pyruvate. L-Serine <=> Pyruvate + Ammonia (R00220, EC 4.3.1.17, 4.3.1.19). Catalysed by L-serine dehydratase: sdaAA (ERIC2_c19900), sdaAB1 (ERIC2_c19910), sdaAB2 (ERIC2_c32260); threonine dehydratase: ilvA (ERIC2_c40210).
- Glycine <=> Glyoxylate. Glycine + 2-Oxoglutarate <=> Glyoxylate + L-Glutamate (R00372, EC 2.6.1.44). Catalysed by alanine-glyoxylate transaminase / (R)-3-amino-2-methylpropionate-pyruvate transaminase: ERIC2_c05020.
- L-Threonine => 2-Oxobutanoate. L-Threonine <=> 2-Oxobutanoate + Ammonia (R00996, EC 4.3.1.19). Catalysed by threonine dehydratase: ilvA.
- L-Threonine => L-2-Amino-3-oxobutanoic acid. L-Threonine + NAD+ <=> L-2-Amino-3-oxobutanoic acid + NADH + H+ (R01465, EC 1.1.1.103). Catalysed by threonine 3-dehydrogenase: tdh (ERIC2_c20140).
- D-Serine <=> Pyruvate. D-Serine <=> Pyruvate + Ammonia (R00221, EC 4.3.1.18). Catalysed by D-serine dehydratase: dsdA (ERIC2_c16230).
- L-Serine => Phosphatidylserine. CDP-diacylglycerol + L-Serine <=> CMP + Phosphatidylserine (R01800, EC 2.7.8.8). Catalysed by CDP-diacylglycerol---serine O-phosphatidyltransferase: pssA (ERIC2_c38770).
- L-Serine => L-Tryptophan. L-Serine + Indoleglycerol phosphate <=> L-Tryptophan + D-Glyceraldehyde 3-phosphate + H2O (R02722, EC 4.2.1.20). Catalysed by tryptophan synthase alpha chain: trpA (ERIC2_c13760); tryptophan synthase beta chain: trpB (ERIC2_c13750).
- D-Glycerate <=> Hydroxypyruvate. D-Glycerate + NAD+ <=> Hydroxypyruvate + NADH + H+ (R01388, EC 1.1.1.29). Catalysed by glycerate dehydrogenase: hprA (ERIC2_c09500).
- 2-Phospho-D-glycerate <=> 3-Phospho-D-glycerate (R01518, EC 5.4.2.11, 5.4.2.12). Catalysed by 2,3-bisphosphoglycerate-dependent phosphoglycerate mutase: gpmA1 (ERIC2_c17380), gpmA2 (ERIC2_c18920); 2,3-bisphosphoglycerate-independent phosphoglycerate mutase: gpmI (ERIC2_c02620); 2,3-bisphosphoglycerate-dependent phosphoglycerate mutase: phoE (ERIC2_c13790).

Other genes on the map:
- ERIC2_c20130: putative 8-amino-7-oxononanoate synthase/2-amino-3-ketobutyrate coenzyme

Modules complete in this genome:
- Serine biosynthesis, glycerate-3P => serine (M00020)
- Threonine biosynthesis, aspartate => homoserine => threonine (M00018)
- Betaine biosynthesis, choline => betaine (M00555)
- Glycine cleavage system (M00621)
